Organism: Fragaria vesca
Source: MapMan bin assignment (PLAZA 5.0)

Genes assigned to this bin (1):
- FvH4_2g27170

MapMan bin: Coenzyme metabolism > tetrapyrrol biosynthesis > uroporphyrinogen III formation > porphobilinogen synthase
Identifier: 7.12.2.1
Parent bin: Coenzyme metabolism > tetrapyrrol biosynthesis > uroporphyrinogen III formation
